1,2-propanediol degradation in Desulforamulus hydrothermalis Lam5 = DSM 18033

Class: Polyol metabolism. Proteins placed by automatic annotation (unreviewed entries).

Member: phosphate propanoyltransferase (EC 2.3.1.222). Genes: pduL (DESHY_10204, K8DX23), pduL (DESHY_120094, K8DYC5)
  propanoyl-CoA + phosphate = propanoyl phosphate + CoA [RHEA:28046]
